Pathway: Polyketide sugar unit biosynthesis - Paramixta manurensis
KEGG pathway pmak00523
Organism: Paramixta manurensis (Prokaryotes > Bacteria > Enterobacteria > Paramixta)
Derived from the reference map by orthology, which does not show that the pathway is active here.
Class: Metabolism > Metabolism of terpenoids and polyketides

dTDP-L-Rha biosynthesis, Glc-1P => dTDP-L-Rha (module M00793, partly present)
1) D-Glucose 1-phosphate => dTDP-glucose. dTTP + D-Glucose 1-phosphate <=> Diphosphate + dTDP-glucose (R02328, EC 2.7.7.24). Catalysed by glucose-1-phosphate thymidylyltransferase: PMPD1_4264.
2) dTDP-glucose => dTDP-4-oxo-6-deoxy-D-glucose. dTDP-glucose <=> dTDP-4-oxo-6-deoxy-D-glucose + H2O (R06513, EC 4.2.1.46). Catalysed by dTDP-glucose 4,6-dehydratase: PMPD1_4265.
3) dTDP-4-oxo-6-deoxy-D-glucose => dTDP-4-dehydro-beta-L-rhamnose. Reaction R06514. No gene is listed for this step.
4) dTDP-4-dehydro-beta-L-rhamnose => dTDP-L-rhamnose. Reaction R02777. No gene is listed for this step.
